Hypericibacter-adhaerens (paromita98/RECONSTRUCTION-OF-GENOME-SCALE-METABOLIC-MODEL): gamma-resorcylate degradation II
Organism: Hypericibacter adhaerens
5 reactions.

1. Benzene-1,2,4-triol:oxygen 1,2-oxidoreductase (decyclizing), EC 1.13.11.37
   O2 + Hydroxyquinol → 2 H+ + Maleylacetate  (cytosol)

2. 3-oxoadipate:NAD+ oxidoreductase, EC 1.3.1.32
   H+ + NADH + Maleylacetate → NAD + 3-Oxoadipate  (cytosol)

3. 3-oxoadipate:NADP+ oxidoreductase, EC 1.3.1.32
   H+ + NADPH + Maleylacetate → NADP + 3-Oxoadipate  (cytosol)

4. Benzene-1,2,4-triol:oxygen 1,2-oxidoreductase (decyclizing), EC 1.13.11.37
   O2 + Hydroxyquinol → 2 H+ + 3-Hydroxy-cis,cis-muconate  (cytosol)

5. maleylacetate reductase, EC 1.3.1.32
   H+ + NADH + 5-Methylmaleylacetate → NAD + 2-Methyl-3-oxoadipate  (cytosol)